Organism: Sordaria macrospora k-hell. Proteins placed by automatic annotation (unreviewed entries).

Other members. Genes: SMAC_05171 (F7VV65)

Pathway: ergot alkaloid biosynthesis (alkaloid biosynthesis) in Sordaria macrospora k-hell.
